Vesicle trafficking > endocytic trafficking > Retromer-mediated protein recycling > BLOC-1 regulatory complex > component BLOS1
Punica granatum, MapMan bin assignment (PLAZA 5.0)

Identifier: 22.4.2.4.1
Parent bin: Vesicle trafficking > endocytic trafficking > Retromer-mediated protein recycling > BLOC-1 regulatory complex

Genes assigned to this bin (1):
- PGR102G2282
